3-deoxy-D-manno-octulosonate biosynthesis in Antarctobacter aquimaris

Class: Carbohydrate biosynthesis. Proteins placed by automatic annotation (unreviewed entries).

Sub-pathway: 3-deoxy-D-manno-octulosonate from D-ribulose 5-phosphate
Step 2 of 3: 3-deoxy-8-phosphooctulonate synthase (EC 2.5.1.55). Genes: kdsA (MAA8898_00337, A0A238JRJ4)
  D-arabinose 5-phosphate + phosphoenolpyruvate + H2O = 3-deoxy-alpha-D-manno-2-octulosonate-8-phosphate + phosphate [RHEA:14053]
